L-arabinan degradation in Epilithonimonas hispanica

Class: Glycan metabolism. Proteins placed by automatic annotation (unreviewed entries).

Other members. Genes: DRF58_01890 (A0A3D9D412)
